One subsystem of EMBL GEMs Rhodothermus marinus DSM 4252, a genome-scale metabolic model of Rhodothermus marinus DSM 4252: 13 reactions and 11 genes.
The model file names no subsystems; reactions are grouped by the subsystem or pathway that their identifiers have in BiGG, VMH, KEGG or MetaCyc, so a group may be only a fragment of its pathway.

1. 2-dehydro-3-deoxy-phosphogluconate aldolase, EC 4.1.2.55
   2-Dehydro-3-deoxy-D-gluconate 6-phosphate → Glyceraldehyde 3-phosphate + Pyruvate  (cytosol)
   Genes: WP_012843661.1 or WP_012844765.1

2. Transaldolase, EC 2.2.1.2
   Glyceraldehyde 3-phosphate + Sedoheptulose 7-phosphate ⇌ D-Erythrose 4-phosphate + D-Fructose 6-phosphate  (cytosol)
   Genes: WP_012842987.1

3. Sedoheptulose 1,7-bisphosphate D-glyceraldehyde-3-phosphate-lyase, EC 4.1.2.13
   Sedoheptulose 1,7-bisphosphate ⇌ Dihydroxyacetone phosphate + D-Erythrose 4-phosphate  (cytosol)

4. Transketolase, EC 2.2.1.1
   D-Erythrose 4-phosphate + D-Xylulose 5-phosphate ⇌ D-Fructose 6-phosphate + Glyceraldehyde 3-phosphate  (cytosol)
   Genes: WP_012842986.1

5. Transketolase, EC 2.2.1.1
   Alpha-D-Ribose 5-phosphate + D-Xylulose 5-phosphate ⇌ Glyceraldehyde 3-phosphate + Sedoheptulose 7-phosphate  (cytosol)
   Genes: WP_012842986.1

6. Phosphofructokinase (s7p), EC 2.7.1.11
   ATP + Sedoheptulose 7-phosphate → ADP + H+ + Sedoheptulose 1,7-bisphosphate  (cytosol)
   Genes: WP_012844822.1

7. Glucose 6-phosphate dehydrogenase, EC 1.1.1.49
   D-Glucose 6-phosphate + NADP+ ⇌ 6-phospho-D-glucono-1,5-lactone + H+ + NADPH  (cytosol)
   Genes: WP_081440080.1

8. 6-phosphogluconolactonase, EC 3.1.1.31
   6-phospho-D-glucono-1,5-lactone + H2O → 6-Phospho-D-gluconate + H+  (cytosol)
   Genes: WP_012844788.1

9. Phosphogluconate dehydrogenase, EC 1.1.1.44
   6-Phospho-D-gluconate + NADP+ → CO2 + NADPH + D-Ribulose 5-phosphate  (cytosol)
   Genes: WP_012844789.1

10. Ribulose 5-phosphate 3-epimerase, EC 5.1.3.1
   D-Ribulose 5-phosphate ⇌ D-Xylulose 5-phosphate  (cytosol)
   Genes: WP_012844543.1

11. Ribose-5-phosphate isomerase, EC 5.3.1.6
   Alpha-D-Ribose 5-phosphate ⇌ D-Ribulose 5-phosphate  (cytosol)
   Genes: WP_012842972.1

12. Glucose 6 phosphate isomerase, EC 5.3.1.9
   D-Glucose 6-phosphate ⇌ Beta D glucose 6 phosphate  (cytosol)
   Genes: WP_012842554.1

13. Beta-D-Glucose-6-phosphate NADP+ 1-oxoreductase, EC 1.1.1.49
   NADP+ + Beta D glucose 6 phosphate → 6-phospho-D-glucono-1,5-lactone + H+ + NADPH  (cytosol)
   Genes: WP_081440080.1

Genes: WP_012843661.1, WP_012844765.1, WP_081440080.1, WP_012842554.1, WP_012844789.1, WP_012844822.1, WP_012844788.1, WP_012844543.1, WP_012842972.1, WP_012842987.1, WP_012842986.1

Subsystem: Pentose phosphate pathway